Fatty acid biosynthesis in Drosophila sechellia

Class: Lipid metabolism. Proteins placed by automatic annotation (unreviewed entries).

Member: 3-hydroxyacyl-[acyl-carrier-protein] dehydratase (EC 4.2.1.59); 3-oxoacyl-[acyl-carrier-protein] reductase (EC 1.1.1.100); beta-ketoacyl-[acyl-carrier-protein] synthase I (EC 2.3.1.41); [acyl-carrier-protein] S-malonyltransferase (EC 2.3.1.39); enoyl-[acyl-carrier-protein] reductase (NADPH, Re-specific) (EC 1.3.1.39); enoyl-[acyl-carrier-protein] reductase (EC 1.3.1.104); [acyl-carrier-protein] S-acetyltransferase (EC 2.3.1.38); oleoyl-[acyl-carrier-protein] hydrolase (EC 3.1.2.14). Genes: Dsec\GM18393 (Dsec_GM18393, B4I2V4)
  a (3R)-hydroxyacyl-[ACP] = a (2E)-enoyl-[ACP] + H2O [RHEA:13097]
  (3R)-hydroxydecanoyl-[ACP] = (2E)-decenoyl-[ACP] + H2O [RHEA:41860]
  a (3R)-hydroxyacyl-[ACP] + NADP(+) = a 3-oxoacyl-[ACP] + NADPH + H(+) [RHEA:17397]
  a fatty acyl-[ACP] + malonyl-[ACP] + H(+) = a 3-oxoacyl-[ACP] + holo-[ACP] + CO2 [RHEA:22836]
  holo-[ACP] + malonyl-CoA = malonyl-[ACP] + CoA [RHEA:41792]
  tetradecanoyl-[ACP] + malonyl-[ACP] + H(+) = 3-oxohexadecanoyl-[ACP] + holo-[ACP] + CO2 [RHEA:41900]
  decanoyl-[ACP] + malonyl-[ACP] + H(+) = 3-oxododecanoyl-[ACP] + holo-[ACP] + CO2 [RHEA:41868]
  octanoyl-[ACP] + malonyl-[ACP] + H(+) = 3-oxodecanoyl-[ACP] + holo-[ACP] + CO2 [RHEA:41852]
  hexanoyl-[ACP] + malonyl-[ACP] + H(+) = 3-oxooctanoyl-[ACP] + holo-[ACP] + CO2 [RHEA:41836]
  dodecanoyl-[ACP] + malonyl-[ACP] + H(+) = 3-oxotetradecanoyl-[ACP] + holo-[ACP] + CO2 [RHEA:41884]
  butanoyl-[ACP] + malonyl-[ACP] + H(+) = 3-oxohexanoyl-[ACP] + holo-[ACP] + CO2 [RHEA:41820]
  a 2,3-saturated acyl-[ACP] + NADP(+) = a (2E)-enoyl-[ACP] + NADPH + H(+) [RHEA:22564]
  (3R)-hydroxyhexadecanoyl-[ACP] = (2E)-hexadecenoyl-[ACP] + H2O [RHEA:41908]
  (3R)-hydroxytetradecanoyl-[ACP] = (2E)-tetradecenoyl-[ACP] + H2O [RHEA:41892]
  3-oxohexanoyl-[ACP] + NADPH + H(+) = (3R)-hydroxyhexanoyl-[ACP] + NADP(+) [RHEA:41824]
  hexadecanoyl-[ACP] + malonyl-[ACP] + H(+) = 3-oxooctadecanoyl-[ACP] + holo-[ACP] + CO2 [RHEA:41916]
  (3R)-hydroxyhexanoyl-[ACP] = (2E)-hexenoyl-[ACP] + H2O [RHEA:41828]
  3-oxodecanoyl-[ACP] + NADPH + H(+) = (3R)-hydroxydecanoyl-[ACP] + NADP(+) [RHEA:41856]
  3-oxooctanoyl-[ACP] + NADPH + H(+) = (3R)-hydroxyoctanoyl-[ACP] + NADP(+) [RHEA:41840]
  3-oxohexadecanoyl-[ACP] + NADPH + H(+) = (3R)-hydroxyhexadecanoyl-[ACP] + NADP(+) [RHEA:41904]
  (3R)-hydroxybutanoyl-[ACP] = (2E)-butenoyl-[ACP] + H2O [RHEA:41808]
  3-oxobutanoyl-[ACP] + NADPH + H(+) = (3R)-hydroxybutanoyl-[ACP] + NADP(+) [RHEA:41804]
  (3R)-hydroxydodecanoyl-[ACP] = (2E)-dodecenoyl-[ACP] + H2O [RHEA:41876]
  (3R)-hydroxyoctanoyl-[ACP] = (2E)-octenoyl-[ACP] + H2O [RHEA:41844]
  (2E)-butenoyl-[ACP] + NADPH + H(+) = butanoyl-[ACP] + NADP(+) [RHEA:41812]
  holo-[ACP] + acetyl-CoA = acetyl-[ACP] + CoA [RHEA:41788]
  (2E)-hexenoyl-[ACP] + NADPH + H(+) = hexanoyl-[ACP] + NADP(+) [RHEA:41832]
  (2E)-hexadecenoyl-[ACP] + NADPH + H(+) = hexadecanoyl-[ACP] + NADP(+) [RHEA:41912]
  tetradecanoyl-[ACP] + H2O = tetradecanoate + holo-[ACP] + H(+) [RHEA:30123]
  (2E)-octenoyl-[ACP] + NADPH + H(+) = octanoyl-[ACP] + NADP(+) [RHEA:41848]
  (3R)-hydroxyoctadecanoyl-[ACP] = (2E)-octadecenoyl-[ACP] + H2O [RHEA:41924]
  (2E)-tetradecenoyl-[ACP] + NADPH + H(+) = tetradecanoyl-[ACP] + NADP(+) [RHEA:41896]
  3-oxododecanoyl-[ACP] + NADPH + H(+) = (3R)-hydroxydodecanoyl-[ACP] + NADP(+) [RHEA:41872]
  hexadecanoyl-[ACP] + H2O = hexadecanoate + holo-[ACP] + H(+) [RHEA:41932]
  (2E)-decenoyl-[ACP] + NADPH + H(+) = decanoyl-[ACP] + NADP(+) [RHEA:41864]
  (2E)-dodecenoyl-[ACP] + NADPH + H(+) = dodecanoyl-[ACP] + NADP(+) [RHEA:41880]
  3-oxooctadecanoyl-[ACP] + NADPH + H(+) = (3R)-hydroxyoctadecanoyl-[ACP] + NADP(+) [RHEA:41920]
  acetyl-[ACP] + malonyl-[ACP] + H(+) = 3-oxobutanoyl-[ACP] + holo-[ACP] + CO2 [RHEA:41800]
  3-oxotetradecanoyl-[ACP] + NADPH + H(+) = (3R)-hydroxytetradecanoyl-[ACP] + NADP(+) [RHEA:41888]
  (2E)-octadecenoyl-[ACP] + NADPH + H(+) = octadecanoyl-[ACP] + NADP(+) [RHEA:41928]
Member: very-long-chain (3R)-3-hydroxyacyl-CoA dehydratase (EC 4.2.1.134). Genes: Dsec\GM26451 (Dsec_GM26451, B4IE44), Dsec\GM25510 (Dsec_GM25510, B4IEM1)
  a very-long-chain (3R)-3-hydroxyacyl-CoA = a very-long-chain (2E)-enoyl-CoA + H2O [RHEA:45812]
Other members. Genes: Dsec\GM25683 (Dsec_GM25683, B4HKA5)
